Organism: Diceros bicornis minor. Proteins placed by automatic annotation (unreviewed entries).

Sub-pathway: pyruvate from L-alanine
Step 1 of 1: alanine transaminase (EC 2.6.1.2). Genes: HPG69_000339 (A0A7J7EVS3), HPG69_017910 (A0A7J7EZ94)
  L-alanine + 2-oxoglutarate = pyruvate + L-glutamate [RHEA:19453]

Pathway: L-alanine degradation via transaminase pathway (amino-acid degradation) in Diceros bicornis minor.
